One subsystem of EMBL GEMs Erythrobacter nanhaisediminis CGMCC 1 7715, a genome-scale metabolic model of Erythrobacter nanhaisediminis CGMCC 1 7715: 20 reactions and 18 genes.
The model file names no subsystems; reactions are grouped by the subsystem or pathway that their identifiers have in BiGG, VMH, KEGG or MetaCyc, so a group may be only a fragment of its pathway.

1. 3-hydroxyisobutyryl-CoA hydrolase, EC 3.1.2.4
   H2O + (S)-3-Hydroxyisobutyryl-CoA → CoA + H+ + 3-Hydroxy-2-methylpropanoate  (cytosol)
   Genes: WP_090476252.1

2. 3-hydroxyisobutyrate dehydrogenase, EC 1.1.1.35
   NAD+ + 3-Hydroxy-2-methylpropanoate → H+ + NADH + (S)-Methylmalonate semialdehyde  (cytosol)
   Genes: WP_090477862.1

3. Acetolactate synthase, EC 2.2.1.6
   H+ + 2 Pyruvate → (S)-2-Acetolactate + CO2  (cytosol)
   Genes: WP_090481457.1 or (WP_090479852.1 and WP_090479858.1)

4. Ketol-acid reductoisomerase (2,3-dihydroxy-3-methylbutanoate), EC 1.1.1.86
   (R)-2,3-Dihydroxy-3-methylbutanoate + NADP+ ⇌ (S)-2-Acetolactate + H+ + NADPH  (cytosol)
   Genes: WP_090479861.1

5. Acyl CoA dehydrogenase  isobutyryl CoA, EC 1.3.99.2
   O2 + 2 Isobutyryl-CoA → 2 H2O + 2 2-Methylprop-2-enoyl-CoA  (cytosol)
   Genes: WP_090476601.1

6. Dihydroxy-acid dehydratase (2,3-dihydroxy-3-methylbutanoate), EC 4.2.1.9
   (R)-2,3-Dihydroxy-3-methylbutanoate → 3-Methyl-2-oxobutanoate + H2O  (cytosol)
   Genes: WP_090479450.1 or WP_090480803.1

7. 2-isopropylmalate synthase, EC 2.3.3.13
   3-Methyl-2-oxobutanoate + Acetyl-CoA + H2O → 3-Carboxy-3-hydroxy-4-methylpentanoate + CoA + H+  (cytosol)
   Genes: WP_090479872.1

8. 2-isopropylmalate hydratase, EC 4.2.1.33
   2-Isopropylmaleate + H2O ⇌ 3-Carboxy-3-hydroxy-4-methylpentanoate  (cytosol)
   Genes: WP_090482744.1 or (WP_090481802.1 and WP_090482744.1)

9. Valine dehydrogenase, EC 1.4.1.23, 1.4.1.9
   H2O + NAD+ + L-Valine ⇌ 3-Methyl-2-oxobutanoate + H+ + NADH + Ammonium  (cytosol)
   Genes: WP_090481419.1

10. Valine transaminase, EC 2.6.1.6
   2-Oxoglutarate + L-Valine ⇌ 3-Methyl-2-oxobutanoate + L-Glutamate  (cytosol)
   Genes: WP_090478952.1

11. Isoleucine transaminase, EC 2.6.1.42
   2-Oxoglutarate + L-Isoleucine ⇌ (S)-3-Methyl-2-oxopentanoate + L-Glutamate  (cytosol)
   Genes: WP_090478952.1

12. Leucine transaminase, EC 2.6.1.67
   2-Oxoglutarate + L-Leucine ⇌ 4-Methyl-2-oxopentanoate + L-Glutamate  (cytosol)
   Genes: WP_090478952.1

13. L leucine dehydrogenase, EC 1.4.1.9
   H2O + L-Leucine + NAD+ ⇌ 4-Methyl-2-oxopentanoate + H+ + NADH + Ammonium  (cytosol)
   Genes: WP_090481419.1

14. 3-isopropylmalate dehydrogenase, EC 1.1.1.85
   3-Carboxy-2-hydroxy-4-methylpentanoate + NAD+ → 3-Carboxy-4-methyl-2-oxopentanoate + H+ + NADH  (cytosol)
   Genes: WP_090482692.1

15. 2-Oxo-4-methyl-3-carboxypentanoate decarboxylation, EC 1.1.1.85
   3-Carboxy-4-methyl-2-oxopentanoate + H+ → 4-Methyl-2-oxopentanoate + CO2  (cytosol)
   Genes: WP_090482692.1 (can also be spontaneous)

16. 3-isopropylmalate dehydratase, EC 4.2.1.33
   3-Carboxy-2-hydroxy-4-methylpentanoate ⇌ 2-Isopropylmaleate + H2O  (cytosol)
   Genes: WP_090482744.1 or (WP_090481802.1 and WP_090482744.1)

17. L-threonine deaminase, EC 4.3.1.19
   L-Threonine → 2-Oxobutanoate + Ammonium  (cytosol)
   Genes: WP_090476761.1 or WP_090480764.1 or WP_090482833.1

18. 2-aceto-2-hydroxybutanoate synthase, EC 2.2.1.6
   2-Oxobutanoate + H+ + Pyruvate → (S)-2-Aceto-2-hydroxybutanoate + CO2  (cytosol)
   Genes: WP_090481457.1 or (WP_090479852.1 and WP_090479858.1)

19. Ketol-acid reductoisomerase (2-Acetolactate), EC 1.1.1.86
   (S)-2-Aceto-2-hydroxybutanoate + H+ + NADPH ⇌ (R)-2,3-Dihydroxy-3-methylpentanoate + NADP+  (cytosol)
   Genes: WP_090479861.1

20. Dihydroxy-acid dehydratase (2,3-dihydroxy-3-methylpentanoate), EC 4.2.1.9
   (R)-2,3-Dihydroxy-3-methylpentanoate → (S)-3-Methyl-2-oxopentanoate + H2O  (cytosol)
   Genes: WP_090479450.1 or WP_090480803.1

Genes: WP_090476252.1, WP_090481457.1, WP_090479852.1, WP_090479858.1, WP_090476601.1, WP_090479450.1, WP_090480803.1, WP_090477862.1, WP_090478952.1, WP_090482692.1, WP_090482744.1, WP_090481802.1, WP_090479872.1, WP_090479861.1, WP_090481419.1, WP_090476761.1, WP_090480764.1, WP_090482833.1

Subsystem: Valine, leucine, and isoleucine metabolism